Organism: Cucumis sativus
Source: MapMan bin assignment (MapMan store resource 536)

Genes assigned to this bin (4):
csav3_2g035640, csav3_3g032090, csav3_6g044650, csav3_7g000530

MapMan bin: RNA processing > RNA modification > tRNA maturation > tRNA uridylation > tRNA dihydrouridine synthase
Identifier: 16.2.4.9.1
Parent bin: RNA processing > RNA modification > tRNA maturation > tRNA uridylation
